Lipid metabolism > lipid trafficking > fatty acid transporter (ABCA)
Marchantia polymorpha, MapMan bin assignment (PLAZA 5.0)

Identifier: 5.8.5
Parent bin: Lipid metabolism > lipid trafficking

Genes assigned to this bin (1):
- Mapoly0165s0010
